A KEGG organism pathway
Organism: Planococcus halocryophilus (Prokaryotes > Bacteria > Bacilli > Planococcus)
Projected from a reference pathway through KEGG orthologs, so not all of it need apply to this organism.

Interactions and regulation (reference wiring, genes placed by orthology)
BBI08_00435 [MMAB]/BBI08_04420 [MMAB]/BBI08_09400 [MMAB] activates Cob(II)alamin by binding.
Cobamide coenzyme activates BBI08_03515 [MUT]/BBI08_03520 [MUT].
Cobamide coenzyme binds BBI08_03525 [MMAA].
BBI08_03525 [MMAA] binds BBI08_03515 [MUT]/BBI08_03520 [MUT].

Genes
BBI08_00435: ATP:cob(I)alamin adenosyltransferase [K00798; EC 2.5.1.17]
BBI08_04420: hypothetical protein [K00798; EC 2.5.1.17]
BBI08_09400: ATP:cob(I)alamin adenosyltransferase [K00798; EC 2.5.1.17]
BBI08_03525: ATPase/protein kinase [K07588; EC 3.6.5.-]
BBI08_03515: methylmalonyl-CoA mutase [K01847; EC 5.4.99.2]
BBI08_03520: methylmalonyl-CoA mutase [K01847; EC 5.4.99.2]
BBI08_15455: methionine synthase [K00548; EC 2.1.1.13]

The pathway described above: Cobalamin transport and metabolism - Planococcus halocryophilus
KEGG pathway phc04980
Class: Organismal Systems > Digestive system
